# Nicotinate and nicotinamide metabolism - Kibdelosporangium phytohabitans
KEGG pathway kphy00760
Organism: Kibdelosporangium phytohabitans (Prokaryotes > Bacteria > Actinomycetota > Kibdelosporangium)
The steps and any description are KEGG's general ones. This genome's genes are matched to them by orthology.
Class: Metabolism > Metabolism of cofactors and vitamins

NAD biosynthesis, aspartate => quinolinate => NAD (module M00115, complete in this genome):
(1) L-Aspartate => Iminoaspartate. L-Aspartate + Oxygen <=> Iminoaspartate + Hydrogen peroxide (R00481, EC 1.4.3.16). Catalysed by L-aspartate oxidase: AOZ06_05125, AOZ06_43485.
(2) Iminoaspartate => Quinolinate. Quinolinate + 2 H2O + Orthophosphate <=> Iminoaspartate + Glycerone phosphate (R04292, EC 2.5.1.72). Catalysed by quinolinate synthase: AOZ06_05120, AOZ06_43490.
(3) Quinolinate => Nicotinate D-ribonucleotide. Nicotinate D-ribonucleotide + Diphosphate + CO2 <=> Quinolinate + 5-Phospho-alpha-D-ribose 1-diphosphate (R03348, EC 2.4.2.19). Catalysed by nicotinate-nucleotide pyrophosphorylase (carboxylating): AOZ06_05130, AOZ06_43480.
(4) Nicotinate D-ribonucleotide <=> Deamino-NAD+. ATP + Nicotinate D-ribonucleotide <=> Diphosphate + Deamino-NAD+ (R03005, EC 2.7.7.1, 2.7.7.18). Catalysed by nicotinate-nucleotide adenylyltransferase: AOZ06_11735; HTH-type transcriptional regulator, transcriptional repressor of NAD biosynthesis genes: AOZ06_36950.
(5) Deamino-NAD+ => NAD+. ATP + Deamino-NAD+ + L-Glutamine + H2O <=> AMP + Diphosphate + NAD+ + L-Glutamate (R00257, EC 6.3.5.1). Catalysed by NAD+ synthase (glutamine-hydrolysing): AOZ06_07545.

Further reactions:
Maleamate => Maleic acid. Maleic acid + Ammonia <=> Maleamate + H2O (R03540, EC 3.5.1.107). Catalysed by maleamate amidohydrolase: AOZ06_12490.
Succinate semialdehyde => Succinate. Succinate semialdehyde + NAD+ + H2O <=> Succinate + NADH + H+ (R00713, EC 1.2.1.16). Catalysed by succinate-semialdehyde dehydrogenase / glutarate-semialdehyde dehydrogenase: AOZ06_09945, gabD2 (AOZ06_29795), AOZ06_30280, AOZ06_32390, gabD2 (AOZ06_47570).
Succinate semialdehyde => Succinate. Succinate semialdehyde + NADP+ + H2O <=> Succinate + NADPH + H+ (R00714, EC 1.2.1.16, 1.2.1.79). Catalysed by succinate-semialdehyde dehydrogenase / glutarate-semialdehyde dehydrogenase: AOZ06_09945, gabD2, AOZ06_30280, AOZ06_32390.
Nicotinate D-ribonucleotide <=> Nicotinate. Nicotinate D-ribonucleotide + Diphosphate + ADP + Orthophosphate <=> Nicotinate + 5-Phospho-alpha-D-ribose 1-diphosphate + ATP + H2O + H+ (R01724, EC 6.3.4.21). Catalysed by nicotinate phosphoribosyltransferase: AOZ06_09740.
Nicotinate D-ribonucleotide => Nicotinate D-ribonucleoside. Nicotinate D-ribonucleotide + H2O <=> Nicotinate D-ribonucleoside + Orthophosphate (R03346, EC 3.1.3.5). Catalysed by 5'-nucleotidase: AOZ06_18495, AOZ06_39855; 5'-nucleotidase: AOZ06_02980; 5'/3'-nucleotidase: AOZ06_25015.
Nicotinate D-ribonucleoside <=> Nicotinate. Nicotinate D-ribonucleoside + Orthophosphate <=> Nicotinate + alpha-D-Ribose 1-phosphate + H+ (R02295, EC 2.4.2.1). Catalysed by purine-nucleoside phosphorylase: AOZ06_48585.
Deamino-NAD+ => Nicotinate D-ribonucleotide. Deamino-NAD+ + H2O <=> AMP + Nicotinate D-ribonucleotide (R03004, EC 3.6.1.22). Catalysed by NAD+ diphosphatase: AOZ06_07285, AOZ06_27675.
Nicotinamide => Nicotinate. Nicotinamide + H2O <=> Nicotinate + Ammonia (R01268, EC 3.5.1.19). Catalysed by nicotinamidase/pyrazinamidase: AOZ06_09735.
NAD+ => Nicotinamide D-ribonucleotide. NAD+ + H2O <=> AMP + Nicotinamide D-ribonucleotide (R00103, EC 3.6.1.22). Catalysed by NAD+ diphosphatase: AOZ06_07285, AOZ06_27675.
Nicotinamide D-ribonucleotide <=> NAD+. ATP + Nicotinamide D-ribonucleotide <=> Diphosphate + NAD+ (R00137, EC 2.7.7.1, 2.7.7.18). Catalysed by nicotinate-nucleotide adenylyltransferase: AOZ06_11735; HTH-type transcriptional regulator, transcriptional repressor of NAD biosynthesis genes: AOZ06_36950.
NAD+ => NADP+. ATP + NAD+ <=> ADP + NADP+ (R00104, EC 2.7.1.23). Catalysed by NAD+ kinase: ppnK (AOZ06_15420), AOZ06_20760.
NAD+ <=> NADP+. NADPH + NAD+ <=> NADP+ + NADH (R00112, EC 1.6.1.1). Catalysed by NAD(P) transhydrogenase: AOZ06_45915.
NAD+ => Nicotinamide. NAD+ + Histone N6-acetyl-L-lysine + H2O <=> Nicotinamide + Histone-L-lysine + O-Acetyl-ADP-ribose + H+ (R10633, EC 2.3.1.286). Catalysed by NAD-dependent protein deacetylase/lipoamidase: AOZ06_34465.
NAD+ => Nicotinamide. NAD+ + Protein N6-acetyl-L-lysine + H2O <=> Nicotinamide + Protein lysine + O-Acetyl-ADP-ribose + H+ (R10634, EC 2.3.1.286). Catalysed by NAD-dependent protein deacetylase/lipoamidase: AOZ06_34465.
NAD+ <=> NADP+. NADPH + NAD+ + H+ <=> NADP+ + NADH + H+ (R13176, EC 7.1.1.1). Catalysed by proton-translocating NAD(P)+ transhydrogenase subunit alpha: AOZ06_12420, AOZ06_12425; proton-translocating NAD(P)+ transhydrogenase subunit beta: AOZ06_12430.
Nicotinamide D-ribonucleotide => Nicotinate D-ribonucleotide. Nicotinamide D-ribonucleotide + H2O <=> Nicotinate D-ribonucleotide + Ammonia (R02322, EC 3.5.1.42). Catalysed by nicotinamide-nucleotide amidase: AOZ06_43855.
Nicotinamide D-ribonucleotide => Nicotinamide-beta-riboside. Nicotinamide D-ribonucleotide + H2O <=> Nicotinamide-beta-riboside + Orthophosphate (R02323, EC 3.1.3.5). Catalysed by 5'-nucleotidase: AOZ06_18495, AOZ06_39855; 5'-nucleotidase: AOZ06_02980; 5'/3'-nucleotidase: AOZ06_25015.
Nicotinamide-beta-riboside <=> Nicotinamide. Nicotinamide-beta-riboside + Orthophosphate <=> Nicotinamide + alpha-D-Ribose 1-phosphate (R02294, EC 2.4.2.1). Catalysed by purine-nucleoside phosphorylase: AOZ06_48585.
Nicotinamide-beta-riboside => Nicotinamide D-ribonucleotide. ATP + Nicotinamide-beta-riboside <=> ADP + Nicotinamide D-ribonucleotide (R02324, EC 2.7.1.22). Catalysed by HTH-type transcriptional regulator, transcriptional repressor of NAD biosynthesis genes: AOZ06_36950.

Modules complete in this genome:
NAD biosynthesis, aspartate => quinolinate => NAD (M00115)
